Organism: Secundilactobacillus mixtipabuli. Proteins placed by automatic annotation (unreviewed entries).

Sub-pathway: CTP from cytidine
Step 1 of 3: uridine/cytidine kinase (EC 2.7.1.48). Genes: udk (IWT30_00302, A0A1Z5I9R8)
  cytidine + ATP = CMP + ADP + H(+) [RHEA:24674]
  uridine + ATP = UMP + ADP + H(+) [RHEA:16825]

Pathway: CTP biosynthesis via salvage pathway (pyrimidine metabolism) in Secundilactobacillus mixtipabuli.
